Glutathione biosynthesis in Francisella opportunistica

Class: Sulfur metabolism. Proteins placed by automatic annotation (unreviewed entries).

Sub-pathway: glutathione from L-cysteine and L-glutamate
Step 1 of 2: glutamate--cysteine ligase (EC 6.3.2.2). Genes: gshA (CGC43_01275, A0A345JPS0)
  L-cysteine + L-glutamate + ATP = gamma-L-glutamyl-L-cysteine + ADP + phosphate + H(+) [RHEA:13285]
Step 2 of 2: glutathione synthase (EC 6.3.2.3). Genes: gshB (CGC43_04225, A0A345JR96)
  gamma-L-glutamyl-L-cysteine + glycine + ATP = glutathione + ADP + phosphate + H(+) [RHEA:13557]
